Organism: Leptospira weilii str. UI 13098. Proteins placed by automatic annotation (unreviewed entries).

Sub-pathway: 4-methyl-5-(2-phosphoethyl)-thiazole from 5-(2-hydroxyethyl)-4-methylthiazole
Step 1 of 1: hydroxyethylthiazole kinase (EC 2.7.1.50). Genes: thiM (LEP1GSC108_4586, M6QIA2)
  5-(2-hydroxyethyl)-4-methylthiazole + ATP = 4-methyl-5-(2-phosphooxyethyl)-thiazole + ADP + H(+) [RHEA:24212]

Sub-pathway: thiamine diphosphate from thiamine phosphate
Step 1 of 1: thiamine-phosphate kinase (EC 2.7.4.16). Genes: thiL (LEP1GSC108_4896, M6Q4N0)
  thiamine phosphate + ATP = thiamine diphosphate + ADP [RHEA:15913]

Not placed at a step:
Member: phosphomethylpyrimidine synthase (EC 4.1.99.17). Genes: thiC (LEP1GSC108_0270, M6QJ02)
  5-amino-1-(5-phospho-beta-D-ribosyl)imidazole + S-adenosyl-L-methionine = 4-amino-2-methyl-5-(phosphooxymethyl)pyrimidine + CO + 5'-deoxyadenosine + formate + L-methionine + 3 H(+) [RHEA:24840]

Pathway: thiamine diphosphate biosynthesis (cofactor biosynthesis) in Leptospira weilii str. UI 13098.
